EMBL GEMs Devosia soli GH2 10: Reactions with no subsystem
Organism: Devosia soli GH2 10
17 reactions and 11 genes.

1. Alcohol dehydrogenase (propanol), EC 1.1.1.202
   NAD+ + 1-Propanol <=> H+ + NADH + Propanal  (cytosol)
   Genes: WP_046142227.1 or WP_046143682.1

2. Glutaredoxin reductase, EC 1.8.4.2
   Glutaredoxin (oxidized) + 2 Reduced glutathione => Glutaredoxin (reduced) + Oxidized glutathione  (cytosol)
   Genes: WP_046141924.1 or WP_046143308.1

3. SCYSSL
   2 Reduced glutathione + S-Sulfo-L-cysteine <=> L-Cysteine + Oxidized glutathione + H+ + Sulfite  (cytosol)

4. Cysteine lyase (nadph)
   L-Cysteine + H+ + NADPH => L-Alanine + Hydrogen sulfide + NADP+  (cytosol)
   Genes: WP_046141285.1

5. Biomass reaction
   0.000215957 10-Formyltetrahydrofolate + 0.497466 L-Alanine + 0.000215957 S-Adenosyl-L-methionine + 0.286451 L-Arginine + 0.233442 L-Asparagine + 0.233442 L-Aspartate + 52.4155 ATP + 0.00504062 Calcium + 0.00504062 Chloride + 0.000557809 CoA + 9.68419e-05 Co2+ + 0.129292 CTP + 0.000686609 Cu2+ + 0.0886878 L-Cysteine + 0.0253397 DATP + 0.0261638 DCTP + 0.0261638 DGTP + 0.0253397 DTTP + 0.000215957 FAD + 0.00650293 Fe2+ + 0.00756142 Fe3+ + 0.254849 L-Glutamine + 0.254849 L-Glutamate + 0.59329 Glycine + 0.208303 GTP + 47.0666 H2O + 0.0917461 L-Histidine + 0.281354 L-Isoleucine + 0.189029 Potassium + 0.436303 L-Leucine + 0.332324 L-Lysine + 0.148832 L-Methionine + 0.00840103 Magnesium + 0.000215957 5,10-Methylenetetrahydrofolate + 0.000669178 Mn2+ + 9.68419e-05 Menaquinol 8 + 0.00177318 NAD+ + 0.000432883 NADP+ + 0.179414 L-Phenylalanine + 0.214074 L-Proline + 0.000215957 Pyridoxal 5'-phosphate + 0.000215957 Riboflavin + 0.208977 L-Serine + 0.004201 Sulfate + 0.000215957 5,6,7,8-Tetrahydrofolate + 0.000215957 Thiamine diphosphate + 0.245675 L-Threonine + 0.0550478 L-Tryptophan + 0.133541 L-Tyrosine + 0.0968419 Undecaprenyl-diphospho-N-acetylmuramoyl-(N-acetylglucosamine)-L-ala-D-glu-meso-2,6-diaminopimeloyl-D-ala-D-ala + 0.139553 UTP + 0.409798 L-Valine + 0.000330231 Zinc => 52.2462 ADP + 52.2462 H+ + 52.242 Phosphate + 0.749462 Diphosphate  (cytosol)

6. Glutathione peroxidase
   Oxidized glutathione + 2 H2O <=> 2 Reduced glutathione + Hydrogen peroxide  (extracellular space)
   Genes: WP_046142750.1

7. IMP cyclohydrolase, EC 3.5.4.10
   5-Formamido-1-(5-phospho-D-ribosyl)imidazole-4-carboxamide => H2O + IMP  (cytosol)
   Genes: WP_046142975.1

8. 3-ketoacyl-CoA thiolase, EC 2.3.1.9
   3-Oxohexanoyl-CoA + CoA => Acetyl-CoA + Butanoyl-CoA  (cytosol)
   Genes: WP_046144020.1

9. 3-ketoacyl-CoA thiolase, EC 2.3.1.9
   3-Oxooctanoyl-CoA + CoA => Acetyl-CoA + Hexanoyl-CoA (n-C6:0CoA)  (cytosol)
   Genes: WP_046144020.1

10. 3-ketoacyl-CoA thiolase, EC 2.3.1.9
   3-Oxodecanoyl-CoA + CoA => Acetyl-CoA + Octanoyl-CoA (n-C8:0CoA)  (cytosol)
   Genes: WP_046144020.1

11. 3-ketoacyl-CoA thiolase, EC 2.3.1.9
   3-Oxododecanoyl-CoA + CoA => Acetyl-CoA + Decanoyl-CoA (n-C10:0CoA)  (cytosol)
   Genes: WP_046144020.1

12. 3-ketoacyl-CoA thiolase, EC 2.3.1.9
   3-Oxotetradecanoyl-CoA + CoA => Acetyl-CoA + Dodecanoyl-CoA (n-C12:0CoA)  (cytosol)
   Genes: WP_046144020.1

13. 3-ketoacyl-CoA thiolase, EC 2.3.1.9
   3-Oxohexadecanoyl-CoA + CoA => Acetyl-CoA + Tetradecanoyl-CoA (n-C14:0CoA)  (cytosol)
   Genes: WP_046144020.1

14. KDOCT, EC 2.7.7.38
   CTP + 3-Deoxy-D-manno-2-octulosonate => CMP-3-deoxy-D-manno-octulosonate + Diphosphate  (cytosol)

15. Phosphoglycerate kinase
   3-Phospho-D-glyceroyl phosphate + ADP <=> 3-Phospho-D-glycerate + ATP  (cytosol)
   Genes: WP_046144849.1

16. Succinyldiaminopimelate transaminase, EC 2.6.1.17
   L-Glutamate + N-Succinyl-2-L-amino-6-oxoheptanedioate => 2-Oxoglutarate + N-Succinyl-LL-2,6-diaminoheptanedioate  (cytosol)
   Genes: WP_046143661.1

17. Xylose isomerase, EC 5.3.1.5
   D-Fructose => D-Glucose  (cytosol)
   Genes: WP_046142854.1

Genes: WP_046142227.1, WP_046143682.1, WP_046141285.1, WP_046141924.1, WP_046143308.1, WP_046142750.1, WP_046142975.1, WP_046144020.1, WP_046144849.1, WP_046143661.1, WP_046142854.1